Ppat
Organism: Mus musculus (translated from human by orthology)
Identifier: Q8CIH9
Protein name: Amidophosphoribosyltransferase

Regulation collected from pathway and interaction resources:
- Akt1 (RAC-alpha serine/threonine-protein kinase) acts on Ppat [PhosphoSite; PMID 30964683]
- Myc (Myc proto-oncogene protein) induces transcription of Ppat [DoRothEA-A, ENCODE-proximal, HTRI, HTRIdb, Pavlidis2021, RegNetwork, SIGNOR, TFactS, TRED, DoRothEA confidence A; PMID 12695333, 14519204, 18628958]
- Nfe2l2 (Nuclear factor erythroid 2-related factor 2) induces transcription of Ppat [SIGNOR; PMID 22789539]
- Transcription factors without a cited paper, each regulates transcription of Ppat: E2f1 [ReMap, RegNetwork, TRED, DoRothEA confidence B]
- Phosphorylation at Thr397 by Akt1 [PhosphoSite]